Organism: Streptomyces avermitilis MA-4680 = NBRC 14893. Proteins placed by automatic annotation (unreviewed entries).

Member: galactokinase (EC 2.7.1.6). Genes: galK (SAVERM_3574, Q82HD5)
  alpha-D-galactose + ATP = alpha-D-galactose 1-phosphate + ADP + H(+) [RHEA:13553]
Member: UDP-glucose--hexose-1-phosphate uridylyltransferase (EC 2.7.7.12). Genes: galT (SAVERM_3576, Q82HD3)
  alpha-D-galactose 1-phosphate + UDP-alpha-D-glucose = alpha-D-glucose 1-phosphate + UDP-alpha-D-galactose [RHEA:13989]
Member: UDP-glucose 4-epimerase (EC 5.1.3.2). Genes: galE3 (SAVERM_5086, Q82D96), galE1 (SAVERM_3575, Q82HD4), galE7 (SAVERM_2239, Q82KX3), galE6 (SAVERM_1662, Q82MJ8)
  UDP-alpha-D-glucose = UDP-alpha-D-galactose [RHEA:22168]

Pathway: galactose metabolism (carbohydrate metabolism) in Streptomyces avermitilis MA-4680 = NBRC 14893.
